XMP biosynthesis via de novo pathway in Flavobacterium croceum DSM 17960

Class: Purine metabolism. Proteins placed by automatic annotation (unreviewed entries).

Sub-pathway: XMP from IMP
Step 1 of 1: IMP dehydrogenase (EC 1.1.1.205). Genes: guaB (Q361_1066, A0A2S4N8A0)
  IMP + NAD(+) + H2O = XMP + NADH + H(+) [RHEA:11708]
